Cellular respiration > tricarboxylic acid cycle > succinate dehydrogenase complex > assembly > assembly factor (SDHAF4)
Panicum hallii, MapMan bin assignment (PLAZA 5.0)

Identifier: 2.3.6.2.2
Parent bin: Cellular respiration > tricarboxylic acid cycle > succinate dehydrogenase complex > assembly

Genes assigned to this bin (1):
- Pahal.4G320000
